Organism: Filibacter tadaridae. Proteins placed by automatic annotation (unreviewed entries).

Sub-pathway: L-leucine from 3-methyl-2-oxobutanoate
Step 1 of 4: 2-isopropylmalate synthase (EC 2.3.3.13). Genes: leuA (FILTAD_01085, A0A3P5WMK9)
  3-methyl-2-oxobutanoate + acetyl-CoA + H2O = (2S)-2-isopropylmalate + CoA + H(+) [RHEA:21524]
Step 2 of 4: 3-isopropylmalate dehydratase (EC 4.2.1.33). Genes: leuC (FILTAD_01083, A0A3P5WSZ3), leuD (FILTAD_01082, A0A3P5X0J8)
  (2R,3S)-3-isopropylmalate = (2S)-2-isopropylmalate [RHEA:32287]
Step 3 of 4: 3-isopropylmalate dehydrogenase (EC 1.1.1.85). Genes: leuB (FILTAD_01084, A0A3P5X8I6)
  (2R,3S)-3-isopropylmalate + NAD(+) = 4-methyl-2-oxopentanoate + CO2 + NADH [RHEA:32271]
Step 4 of 4: branched-chain-amino-acid transaminase (EC 2.6.1.42). Genes: ilvK (FILTAD_02083, A0A3P5XL97)
  L-isoleucine + 2-oxoglutarate = (S)-3-methyl-2-oxopentanoate + L-glutamate [RHEA:24801]
  L-leucine + 2-oxoglutarate = 4-methyl-2-oxopentanoate + L-glutamate [RHEA:18321]
  L-valine + 2-oxoglutarate = 3-methyl-2-oxobutanoate + L-glutamate [RHEA:24813]

Pathway: L-leucine biosynthesis (amino-acid biosynthesis) in Filibacter tadaridae.
